One subsystem of EMBL GEMs Sphingobium yanoikuyae ATCC 51230, a genome-scale metabolic model of Sphingobium yanoikuyae ATCC 51230: 11 reactions and 8 genes.
The model file names no subsystems; reactions are grouped by the subsystem or pathway that their identifiers have in BiGG, VMH, KEGG or MetaCyc, so a group may be only a fragment of its pathway.

- H2O + Nicotinamide adenine dinucleotide + Propanal => 2 H+ + Nicotinamide adenine dinucleotide - reduced + Propionate (n-C3:0) in the cytosol. Aldehyde dehydrogenase  propanal  NAD, encoded by WP_004206993.1 or WP_004212350.1.
- H2O + Nicotinamide adenine dinucleotide + Aminoacetaldehyde => Glycine + H+ + Nicotinamide adenine dinucleotide - reduced in the cytosol. Aldehyde dehydrogenase  aminoacetaldehyde  NAD, encoded by WP_004206993.1 or WP_004212350.1.
- H2O + Nicotinamide adenine dinucleotide + Hexanal => 2 H+ + Hexanoate (n-C6:0) + Nicotinamide adenine dinucleotide - reduced in the cytosol. Aldehyde dehydrogenase  hexanal  NAD (EC 1.2.1.3, 1.2.1.36, 1.2.1.48), encoded by WP_004206993.1 or WP_004212350.1.
- H2O + Formamide => Formate + Ammonium in the cytosol. FORAMD (EC 3.5.1.49), encoded by WP_037490914.1.
- D Galactarate => H2O + 5 Dehydro 4 deoxy D glucarate in the cytosol. Galactarate dehydratase (EC 4.2.1.42), encoded by WP_004208376.1.
- 5 Dehydro 4 deoxy D glucarate => Pyruvate + 2 Hydroxy 3 oxopropanoate in the cytosol. 5 dehydro 4 deoxyglucarate aldolase (EC 4.1.2.20), no gene assigned.
- (R)-Glycerate + Nicotinamide adenine dinucleotide <=> H+ + Nicotinamide adenine dinucleotide - reduced + 2 Hydroxy 3 oxopropanoate in the cytosol. 2 hydroxy 3 oxopropionate reductase  NAD (EC 1.1.1, 1.1.1.60), encoded by WP_004212175.1.
- D-Glucarate => H2O + 5 Dehydro 4 deoxy D glucarate in the cytosol. Glucarate dehydratase (EC 4.2.1.40), encoded by WP_004207092.1.
- ATP + 2-Inosose => ADP + Dihydroxyacetone phosphate + 2 H+ + Malonate semialdehyde in the cytosol. Inositol catabolic reactions  lumped, no gene assigned.
- 3 H2O + Alpha L Arabinan => 3 L-Arabinose in the extracellular space. Alpha N arabinofuranosidase, encoded by WP_004208498.1.
- 2 H2O + Dextrin => 2 D-Glucose in the cytosol. Maltodextrin glucosidase  dextrin, encoded by WP_004208395.1.

Genes: WP_004206993.1, WP_004212350.1, WP_037490914.1, WP_004208376.1, WP_004207092.1, WP_004212175.1, WP_004208498.1, WP_004208395.1

Subsystem: Carbohydrates and related molecules